Gut microbiome atlas model msp_0612, a genome-scale metabolic model of unclassified Oscillospiraceae (metagenomic species pangenome msp_0612): subsystems with one or two reactions
The model file names no subsystems; reactions are grouped by the subsystem or pathway that their identifiers have in BiGG, VMH, KEGG or MetaCyc, so a group may be only a fragment of its pathway.

(aminomethyl)phosphonate degradation
- H2O + PPi => 2 Phosphate + 2 H+ in the cytosol. Pyrophosphate phosphohydrolase (EC 3.6.1.1), no gene assigned.

pyruvate fermentation to acetate and lactate I
- NAD + CoA + Pyruvate => NADH + CO2 + Acetyl-CoA in the cytosol. pyruvate:NAD+ 2-oxidoreductase (CoA-acetylating) (EC 1.2.4.1, 1.8.1.4, 2.3.1.12, 1.2.1.51), no gene assigned.

superoxide radicals degradation
- 2 O2- => O2 + H2O2 in the cytosol. Superoxide:superoxide oxidoreductase (EC 1.15.1.1), no gene assigned.

glucose and glucose-1-phosphate degradation
- H2O + Glucose-1-phosphate => Phosphate + D-Glucose + H+ in the cytosol. D-Glucose-1-phosphate phosphohydrolase (EC 3.1.3.10), no gene assigned.

D-Alanine metabolism
- L-Alanine <=> D-Alanine in the cytosol. L-Alanine racemase (EC 5.1.1.1), no gene assigned.
- ATP + 2 D-Alanine => ADP + Phosphate + H+ + Ala-Ala in the cytosol. D-AlanineD-Alanine ligase (ADP-forming) (EC 6.3.2.4), no gene assigned.

Synthesis and degradation of ketone bodies
- HMG-CoA <=> Acetyl-CoA + Acetoacetate in the cytosol. (S)-3-Hydroxy-3-methylglutaryl-CoA acetoacetate-lyase (EC 4.1.3.4), no gene assigned.
- Succinyl-CoA + Acetoacetate <=> Succinate + Acetoacetyl-CoA in the cytosol. Succinyl-CoA:3-oxo-acid CoA-transferase (EC 2.8.3.5), no gene assigned.

superpathway of chorismate metabolism
- H2O + GTP => Formate + H+ + 7,8-Dihydroneopterin 3'-triphosphate in the cytosol. GTP 7,8-8,9-dihydrolase (EC 3.5.4.16), no gene assigned.

S-methyl-5-thio-alpha-D-ribose 1-phosphate degradation II
- MTTL + O-Acetyl-L-homoserine => Acetate + L-Methionine + H+ in the cytosol. O-Acetyl-L-homoserine acetate-lyase (adding methanethiol) (EC 2.5.1.49, 4.2.99.10), no gene assigned.

sorbitol biosynthesis II
- D-Glucose + D-Fructose => Gluconolactone + Sorbitol in the cytosol. D-Glucose:D-fructose oxidoreductase (EC 1.1.99.28), no gene assigned.

beta-alanine biosynthesis II
- ATP + CoA + H+ + Propionate => PPi + AMP + Propionyl-CoA in the cytosol. Propanoate:CoA ligase (AMP-forming) (EC 6.2.1.17, 6.2.1.1), no gene assigned.

Carbon fixation in photosynthetic organisms
- D-fructose-6-phosphate + Glyceraldehyde3-phosphate <=> D-Xylulose5-phosphate + D-Erythrose4-phosphate in the cytosol. D-Fructose 6-phosphate:D-glyceraldehyde-3-phosphate glycolaldehyde (EC 2.2.1.1), no gene assigned.
- Sedoheptulose 1,7-bisphosphate <=> Glycerone-phosphate + D-Erythrose4-phosphate in the cytosol. Sedoheptulose 1,7-bisphosphate D-glyceraldehyde-3-phosphate-lyase (EC 4.1.2.13), no gene assigned.

Fatty acid elongation
- CoA + 3-Oxohexanoyl-CoA => Acetyl-CoA + Butyryl-CoA in the cytosol. Acetyl-CoA:acetyl-CoA C-acetyltransferase (EC 2.3.1.9, 2.3.1.16), no gene assigned.

succinoglycan biosynthesis
- UDP-galactose + Undecaprenylphosphate <=> UMP + alpha-D-Galactosyl-diphosphoundecaprenol in the cytosol. UDP galactose:undecaprenyl-phosphate galactose phosphotransferase (EC 2.7.8.6), no gene assigned.

D-arabinose degradation II
- D-Arabinose <=> D-Ribulose in the cytosol. D-Arabinose ketol-isomerase (EC 5.3.1.3), no gene assigned.

L-idonate degradation
- NADH + H+ + 5-Dehydrogluconate => NAD + GLCN in the cytosol. D-Gluconate:NAD+ 5-oxidoreductase (EC 1.1.1.69), no gene assigned.
- NADPH + H+ + 5-Dehydrogluconate => NADP + GLCN in the cytosol. D-Gluconate:NADP+ 5-oxidoreductase (EC 1.1.1.69), no gene assigned.

sedoheptulose bisphosphate bypass
- ATP + Sedoheptulose7-phosphate => ADP + Sedoheptulose 1,7-bisphosphate in the cytosol. ATP:Sedoheptulose 7-phosphate 1-phosphotransferase (EC 2.7.1.11), no gene assigned.

L-lysine biosynthesis I
- Pyruvate + L-Aspartate4-semialdehyde => 2 H2O + H+ + Dihydrodipicolinate in the cytosol. L-Aspartate-4-semialdehyde hydro-lyase (adding pyruvate and (EC 4.2.1.52), no gene assigned.

C5-Branched dibasic acid metabolism
- Succinyl-CoA + Itaconate <=> Succinate + Itaconyl-CoA in the cytosol. Succinyl-CoA:citramalate CoA-transferase (EC 2.8.3.7), no gene assigned.

superpathway of seleno-compound metabolism
- O-Acetyl-L-serine + Selenide <=> Acetate + H+ + Selenocysteine in the cytosol. O3-Acetyl-L-serine acetate-lyase (adding hydrogen sulfide) (EC 2.5.1.47), no gene assigned.

Caprolactam degradation
- H2O + 2-Oxepanone => H+ + 6-Hydroxyhexanoate in the cytosol. epsilon-Caprolactone lactonohydrolase (EC 3.1.1.17), no gene assigned.

arachidonate metabolites biosynthesis
- H2O + Leukotriene C4 <=> L-Glutamate + LTD4 in the cytosol. (5-Glutamyl)-peptide:amino-acid 5-glutamyltransferase (EC 2.3.2.2), no gene assigned.

Steroid hormone biosynthesis
- H2O + Estrone 3-sulfate => Sulfate + H+ + Estrone in the cytosol. Estrone 3-sulfate sulfohydrolase (EC 3.1.6.1), no gene assigned.

Phosphonate and phosphinate metabolism
- H+ + 3-Phosphonopyruvate => CO2 + Phosphonoacetaldehyde in the cytosol. 3-phosphonopyruvate carboxy-lyase (EC 4.1.1.82), no gene assigned.
- Acetyl-CoA + Demethylphosphinothricin <=> CoA + N-Adpt in the cytosol. acetyl-CoA:demethylphosphinothricin N-acetyltransferase (EC 2.3.1.-, 2.3.1.183), no gene assigned.

Valine, leucine and isoleucine degradation
- ATP + H2CO3 + Dimethylacryloyl-CoA <=> ADP + Phosphate + H+ + 3-Methylglutaconyl-CoA in the cytosol. 3-Methylcrotonoyl-CoA:carbon-dioxide ligase (ADP-forming) (EC 6.4.1.4), no gene assigned.

D-Arginine and D-ornithine metabolism
- H2O + NADP + 2,4-Diaminopentanoate <=> NADPH + NH3 + H+ + 2-Amino-4-oxopentanoate in the cytosol. D-threo-2,4-diaminopentanoate:NADP+ oxidoreductase(phosphorylating) (EC 1.2.1.12, 1.4.1.12), no gene assigned.

lactose degradation II
- H2O + 3-Ketolactose => beta-D-Glucose + 3-Keto-beta-D-galactose in the cytosol. 3-Ketolactose galactohydrolase (EC 3.2.1.23), no gene assigned.

Tyrosine metabolism
- NADH + H+ + 3,4-Dihydroxymandelaldehyde => NAD + 3,4-Dihydroxyphenylethyleneglycol in the cytosol. 3,4-Dihydroxyphenylethyleneglycol:NAD+ oxidoreductase (EC 1.1.1.1), no gene assigned.

Phenylpropanoid biosynthesis
- H2O + beta-D-Glucosyl-2-coumarinate => D-Glucose + 2-Coumarinate in the cytosol. beta-D-Glucosyl-2-coumarinate glucohydrolase (EC 3.2.1.21), no gene assigned.
- S-Adenosyl-L-methionine + 5-Hydroxyferuloyl-CoA <=> S-Adenosyl-homocysteine + H+ + Sinapoyl-CoA in the cytosol. S-adenosyl-L-methionine:caffeoyl-CoA 3-O-methyltransferase (EC 2.1.1.104), no gene assigned.

Polycyclic aromatic hydrocarbon degradation
- NAD + Phthalate-4,5-cis-dihydrodiol => NADH + H+ + 4,5-Dihydroxyphthalate in the cytosol. cis-4,5-dihydroxycyclohexa-1(6),2-diene-1,2-dicarboxylate:NAD+ (EC 1.3.1.64), no gene assigned.

Chlorocyclohexane and chlorobenzene degradation
- H2O + Chloroacetic acid <=> H+ + Cl- + Glycolate in the cytosol. Chloroacetic acid halidohydrolase (EC 3.8.1.2, 3.8.1.3), no gene assigned.

Atrazine degradation
- Ethylamine + N-Isopropylammelide => H2O + H+ + Hydroxyatrazine in the cytosol. 4-(Ethylamino)-2-hydroxy-6-(isopropylamino)-1,3,5-triazine (EC 3.5.99.3), no gene assigned.
- H2O + 2-Chloro-4-hydroxy-6-amino-1,3,5-triazine <=> H+ + Cl- + Ammelide in the cytosol. 4-(ethylamino)-2-hydroxy-6-(isopropylamino)-1,3,5-triazine (EC 3.5.99.3), no gene assigned.

poly(ribitol phosphate) wall teichoic acid biosynthesis I (B. subtilis)
- UDP-N-acetyl-D-mannosamine + Undecaprenyl diphospho N-acetyl-glucosamine <=> UDP + N-Acetyl-beta-D-mannosaminyl-1,4-N-acetyl-D- glucosaminyldiphosphoundecaprenol in the cytosol. UDP-N-acetyl-D-mannosamine:N-acetyl-beta-D- (EC 2.4.1.187), no gene assigned.

acetyl-CoA fermentation to butanoate II
- NADPH + H+ + Acetoacetyl-CoA => NADP + 3-Hydroxybutanoyl-CoA in the cytosol. (S)-3-Hydroxybutanoyl-CoA:NADP+ oxidoreductase (EC 1.1.1.157), no gene assigned.

Butirosin and neomycin biosynthesis
- NADH + FMN + H+ => NAD + FMNH2 in the cytosol. FMNH2:NAD+ oxidoreductase (EC 1.5.1.29), no gene assigned.
- NADPH + FMN + H+ => NADP + FMNH2 in the cytosol. FMNH2:NADP+ oxidoreductase (EC 1.5.1.29), no gene assigned.

Biosynthesis of ansamycins
- ribose-5-phosphate + Aminofructose 6-phosphate => Sedoheptulose7-phosphate + Iminoerythrose 4-phosphate in the cytosol. sedoheptulose-7-phosphate:D-glyceraldehyde-3-phosphate (EC 2.2.1.1), no gene assigned.

Biosynthesis of vancomycin group antibiotics
- FMN + (S)-4-Hydroxymandelate => FMNH2 + 4-Hydroxybenzoylformate in the cytosol. rxn04482, no gene assigned.

Naphthalene degradation
- NADH + H+ + 1-Naphthaldehyde => NAD + 1-Naphthalenemethanol in the cytosol. alcohol:NAD+ oxidoreductase (EC 1.1.1.1), no gene assigned.
- NADH + H+ + 2-Naphthaldehyde => NAD + (2-Naphthyl)methanol in the cytosol. alcohol:NAD+ oxidoreductase (EC 1.1.1.1), no gene assigned.

Metabolism of xenobiotics by cytochrome P450
- NADP + 1,2-Dihydronaphthalene-1,2-diol => NADPH + H+ + 1,2-Naphthalenediol in the cytosol. 1,2-Dihydronaphthalene-1,2-diol dehydrogenase (EC 1.3.1.20), no gene assigned.

glycine betaine biosynthesis IV (from glycine)
- S-Adenosyl-L-methionine + Sarcosine => S-Adenosyl-homocysteine + H+ + Dimethylglycine in the cytosol. S-adenosyl-L-methionine:sarcosine N-methyltransferase (EC 2.1.1.156, 2.1.1.157), no gene assigned.

long-chain fatty acid activation
- ATP + CoA + H+ + Myristic acid => PPi + AMP + Myristoyl-CoA in the cytosol. fatty-acid--CoA ligase (tetradecanoate) (EC 6.2.1.3), no gene assigned.

N-Glycan biosynthesis
- GDP-mannose + Dolichyl phosphate <=> GDP + Dolichyl phosphate D-mannose in the cytosol. GDPmannose:dolichyl-phosphate O-beta-D-mannosyltransferase (EC 2.4.1.83), no gene assigned.

S-adenosyl-L-methionine cycle I
- S-Ribosylhomocysteine => Homocysteine + 4-5-dihydroxy-2-3-pentanedione in the cytosol. S-(5-deoxy-D-ribos-5-yl)-L-homocysteine homocysteine-lyase (EC 4.4.1.21), no gene assigned.

Ether lipid metabolism
- NADPH + H+ + O-Alkylglycerone phosphate => NADP + 1-Alkyl-sn-glycero-3-phosphate in the cytosol. rxn06663 (EC 1.1.1.101), no gene assigned.
- Acyl-CoA + 1-Alkyl-sn-glycero-3-phosphate => CoA + 2-Acyl-1-alkyl-sn-glycero-3-phosphate in the cytosol. Acetyl-CoA:1-alkyl-sn-glycero-3-phosphate 2-O-acetyltransferase (EC 2.3.1.51), no gene assigned.

Glycosphingolipid biosynthesis - ganglio series
- H2O + GM2 => N-Acetyl-D-chondrosamine + GM3 in the cytosol. N-Acetyl-D-galactosaminyl-(N-acetylneuraminyl)-D-galactosyl-D- (EC 3.2.1.52), no gene assigned.

vancomycin resistance I
- H2O + Ala-Ala <=> 2 D-Alanine in the cytosol. D-Ala-D-Ala dipeptidase (EC 3.4.13.22, 3.4.17.14), no gene assigned.

Biosynthesis of unsaturated fatty acids
- NADPH + H+ + 3-Oxostearoyl-CoA => NADP + 3-Hydroxystearoyl-CoA in the cytosol. rxn07573 (EC 1.1.1.-), no gene assigned.

Styrene degradation
- NH3 + PACT => 2 H2O + H+ + Benzyl cyanide in the cytosol. phenylacetonitrile aminohydrolase (EC 3.5.5.1), no gene assigned.

enterobacterial common antigen biosynthesis
- UDP-N-acetylglucosamine + Undecaprenylphosphate <=> UMP + Undecaprenyl diphospho N-acetyl-glucosamine in the cytosol. UDP-N-acetylglucosamine:undecaprenylphosphate N-acetylglucosamine -1-phosphate transferase (EC 2.7.8.33), no gene assigned.

superpathway of cytosolic glycolysis (plants), pyruvate dehydrogenase and TCA cycle
- NAD + CoA + 2-Oxoglutarate => NADH + CO2 + Succinyl-CoA in the cytosol. 2-Oxogluterate dehydrogenase (EC 1.2.4.2, 1.8.1.4, 2.3.1.61), no gene assigned.

superpathway of branched chain amino acid biosynthesis
- NADPH + H+ + 2-Aceto-2-hydroxybutanoate => NADP + 2,3-Dihydroxy-3-methylvalerate in the cytosol. ketol-acid reductoisomerase (2-Acetolactate) (EC 1.1.1.86), no gene assigned.

spermine and spermidine degradation I
- Acetyl-CoA + Spermidine => CoA + H+ + N1-Acetylspermidine in the cytosol. Spermidine acetyltransferase (EC 2.3.1.57), no gene assigned.

superpathway of phospholipid biosynthesis I (bacteria)
- Glycerol-3-phosphate + strcoa => CoA + 1-octadecanoyl-sn-glycerol 3-phosphate in the cytosol. stearoyl-glycerol-3-phosphate O-acyltransferase (EC 2.3.1.15), no gene assigned.

Flavone and flavonol biosynthesis
- H2O + Luteolin 7-O-[beta-D-glucuronosyl-(1->2)-beta-D-glucuronide]-4'-O-beta-D- glucuronide => Glucuronate + Luteolin 7-O-beta-D-diglucuronide in the cytosol. beta-D-glucuronoside glucuronosohydrolase (EC 3.2.1.31), no gene assigned.

Arachidonic acid metabolism
- Leukotriene C4 + Amino acid <=> LTD4 + 5-L-Glutamyl amino acid in the cytosol. (5-Glutamyl)-peptide:amino-acid 5-glutamyltransferase (EC 2.3.2.2), no gene assigned.

sulfide oxidation III (persulfide dioxygenase)
- H2O + O2 + S-Sulfanylglutathione => GSH + Sulfite in the cytosol. S-sulfanylglutathione:oxygen oxidoreductase (EC 1.13.11.18), no gene assigned.

Chloroalkane and chloroalkene degradation
- NAD + trans-3-Chloro-2-propene-1-ol <=> NADH + H+ + 3-Chloroallyl aldehyde in the cytosol. trans-3-Chloro-2-propene-1-ol:NAD+ oxidoreductase (EC 1.1.1.1), no gene assigned.
- NAD + cis-3-Chloro-2-propene-1-ol <=> NADH + H+ + cis-3-Chloroallyl aldehyde in the cytosol. cis-3-Chloro-2-propene-1-ol:NAD+ oxidoreductase (EC 1.1.1.1), no gene assigned.

Limonene and pinene degradation
- H2O + (4S,7R)-4-Isopropenyl-7-methyl-2-oxo-oxepanone => (3S)-6-Hydroxy-3-isopropenyl-heptanoate in the cytosol. 4-isopropenyl-7-methyloxepan-2-one lactonohydrolase (EC 3.1.1.83), no gene assigned.

ATP biosynthesis
- ADP [cytosol] + Phosphate [cytosol] + 4 H+ [extracellularC] => H2O [cytosol] + ATP [cytosol] + 3 H+ [cytosol]. ATP synthase (four protons for one ATP) (periplasm) (EC 3.6.3.14, 7.1.2.2), no gene assigned.

L-leucine degradation I
- ADP + Phosphate + Isovaleryl-CoA => ATP + CoA + Isovaleric acid in the cytosol. 4-Methyl-2-oxopentanoate:NAD+ oxidoreductase (EC 1.2.1.25), no gene assigned.